A KEGG organism pathway
Organism: Thalassococcus sp. S3 (Prokaryotes > Bacteria > Alphaproteobacteria > Thalassococcus)
Genes are placed on KEGG's reference pathway by orthology. The organism may not use every step.

## Reaction sequence 1
1) Pyruvate + Thiamin diphosphate => 2-(alpha-Hydroxyethyl)thiamine diphosphate. Pyruvate + Thiamin diphosphate <=> 2-(alpha-Hydroxyethyl)thiamine diphosphate + CO2 (R00014, EC 1.2.4.1). Catalysed by pyruvate dehydrogenase E1 component subunit alpha: pdhA (CFI11_13655); pyruvate dehydrogenase E1 component subunit beta: CFI11_13660.
2) 2-(alpha-Hydroxyethyl)thiamine diphosphate + Enzyme N6-(lipoyl)lysine <=> [Dihydrolipoyllysine-residue acetyltransferase] S-acetyldihydrolipoyllysine + Thiamin diphosphate (R03270, EC 1.2.4.1). Catalysed by pyruvate dehydrogenase E1 component subunit alpha: pdhA; pyruvate dehydrogenase E1 component subunit beta: CFI11_13660.
3) [Dihydrolipoyllysine-residue acetyltransferase] S-acetyldihydrolipoyllysine => Acetyl-CoA + Enzyme N6-(dihydrolipoyl)lysine. Acetyl-CoA + Enzyme N6-(dihydrolipoyl)lysine <=> CoA + [Dihydrolipoyllysine-residue acetyltransferase] S-acetyldihydrolipoyllysine (R02569, EC 2.3.1.12). Catalysed by pyruvate dehydrogenase E2 component (dihydrolipoyllysine-residue acetyltransferase): CFI11_13665.
  Alternative to steps 1-3: Pyruvate => Acetyl-CoA. Pyruvate + CoA + NAD+ <=> Acetyl-CoA + CO2 + NADH + H+ (R00209, EC 1.2.1.104). Catalysed by pyruvate dehydrogenase E1 component subunit alpha: pdhA; pyruvate dehydrogenase E1 component subunit beta: CFI11_13660; dihydrolipoyl dehydrogenase: lpdA (CFI11_04285), lpdA (CFI11_13580); pyruvate dehydrogenase E2 component (dihydrolipoyllysine-residue acetyltransferase): CFI11_13665.
4) Enzyme N6-(dihydrolipoyl)lysine <=> Enzyme N6-(lipoyl)lysine. Enzyme N6-(dihydrolipoyl)lysine + NAD+ <=> Enzyme N6-(lipoyl)lysine + NADH + H+ (R07618, EC 1.8.1.4). Catalysed by dihydrolipoyl dehydrogenase: lpdA.

## Reaction sequence 2
1) Octanoyl-[acp] => [Lipoyl-carrier protein E2]-N6-octanoyl-L-lysine. Octanoyl-[acp] + Lipoyl-carrier protein E2 <=> [Lipoyl-carrier protein E2]-N6-octanoyl-L-lysine + Acyl-carrier protein (R12427, EC 2.3.1.181). Catalysed by lipoyl(octanoyl) transferase: CFI11_14185.
2) [Lipoyl-carrier protein E2]-N6-octanoyl-L-lysine => Enzyme N6-(dihydrolipoyl)lysine. [Lipoyl-carrier protein E2]-N6-octanoyl-L-lysine + [Fe-S] cluster scaffold protein carrying a [4Fe-4S]2+ cluster + 2 S-Adenosyl-L-methionine + 2 Reduced [2Fe-2S] ferredoxin + 8 H+ <=> Enzyme N6-(dihydrolipoyl)lysine + [Fe-S] cluster scaffold protein + 2 Hydrogen sulfide + 4 Fe2+ + 2 L-Methionine + 2 5'-Deoxyadenosine + 2 Oxidized [2Fe-2S] ferredoxin (R12423, EC 2.8.1.8). Catalysed by lipoyl synthase: lipA (CFI11_10920).
3) From the substrate of step 1: Octanoyl-[acp] => [Glycine cleavage system H]-N6-octanoyl-L-lysine. Octanoyl-[acp] + Glycine cleavage system H <=> [Glycine cleavage system H]-N6-octanoyl-L-lysine + Acyl-carrier protein (R12428, EC 2.3.1.181). Catalysed by lipoyl(octanoyl) transferase: CFI11_14185.
4) [Glycine cleavage system H]-N6-octanoyl-L-lysine => Dihydrolipoylprotein. [Glycine cleavage system H]-N6-octanoyl-L-lysine + [Fe-S] cluster scaffold protein carrying a [4Fe-4S]2+ cluster + 2 S-Adenosyl-L-methionine + 2 Reduced [2Fe-2S] ferredoxin + 8 H+ <=> Dihydrolipoylprotein + [Fe-S] cluster scaffold protein + 2 Hydrogen sulfide + 4 Fe2+ + 2 L-Methionine + 2 5'-Deoxyadenosine + 2 Oxidized [2Fe-2S] ferredoxin (R12424, EC 2.8.1.8). Catalysed by lipoyl synthase: lipA.

## Reaction sequence 3
1) Glycine + Lipoylprotein <=> [Protein]-S8-aminomethyldihydrolipoyllysine + CO2 (R03425, EC 1.4.4.2). Catalysed by glycine cleavage system P protein (glycine dehydrogenase): gcvP (CFI11_17515).
2) [Protein]-S8-aminomethyldihydrolipoyllysine + Tetrahydrofolate <=> Dihydrolipoylprotein + 5,10-Methylenetetrahydrofolate + Ammonia (R04125, EC 2.1.2.10). Catalysed by glycine cleavage system T protein (aminomethyltransferase): gcvT (CFI11_17525).
3) Dihydrolipoylprotein <=> Lipoylprotein. Dihydrolipoylprotein + NAD+ <=> Lipoylprotein + NADH + H+ (R03815, EC 1.8.1.4). Catalysed by dihydrolipoyl dehydrogenase: lpdA.
4) From the substrate of step 2: Glycine + Tetrahydrofolate => Ammonia + 5,10-Methylenetetrahydrofolate. Glycine + Tetrahydrofolate + NAD+ <=> 5,10-Methylenetetrahydrofolate + Ammonia + CO2 + NADH + H+ (R01221, EC 1.4.1.27). Catalysed by glycine cleavage system P protein (glycine dehydrogenase): gcvP; dihydrolipoyl dehydrogenase: lpdA; glycine cleavage system T protein (aminomethyltransferase): gcvT; glycine cleavage system H protein: gcvH (CFI11_17520).

## Further reactions
  2-Oxoglutarate + Thiamin diphosphate => 3-Carboxy-1-hydroxypropyl-ThPP. 2-Oxoglutarate + Thiamin diphosphate <=> 3-Carboxy-1-hydroxypropyl-ThPP + CO2 (R00621, EC 1.2.4.2). Catalysed by 2-oxoglutarate dehydrogenase E1 component: CFI11_04305.
  3-Carboxy-1-hydroxypropyl-ThPP + Enzyme N6-(lipoyl)lysine <=> [Dihydrolipoyllysine-residue succinyltransferase] S-succinyldihydrolipoyllysine + Thiamin diphosphate (R03316, EC 1.2.4.2). Catalysed by 2-oxoglutarate dehydrogenase E1 component: CFI11_04305.
  Links Thiamin diphosphate + 3-Methyl-2-oxobutanoic acid and 2-Methyl-1-hydroxypropyl-ThPP. 3-Methyl-2-oxobutanoic acid + Thiamin diphosphate <=> 2-Methyl-1-hydroxypropyl-ThPP + CO2 (R07599, EC 1.2.4.4). Catalysed by 2-oxoisovalerate dehydrogenase E1 component: CFI11_06205, CFI11_11785.
  Links 2-Methyl-1-hydroxypropyl-ThPP + Enzyme N6-(lipoyl)lysine and Thiamin diphosphate + [Dihydrolipoyllysine-residue (2-methylpropanoyl)transferase] S-(2-methylpropanoyl)dihydrolipoyllysine. 2-Methyl-1-hydroxypropyl-ThPP + Enzyme N6-(lipoyl)lysine <=> [Dihydrolipoyllysine-residue (2-methylpropanoyl)transferase] S-(2-methylpropanoyl)dihydrolipoyllysine + Thiamin diphosphate (R07600, EC 1.2.4.4). Catalysed by 2-oxoisovalerate dehydrogenase E1 component: CFI11_06205, CFI11_11785.
  Links Thiamin diphosphate + 4-Methyl-2-oxopentanoate and 3-Methyl-1-hydroxybutyl-ThPP. 4-Methyl-2-oxopentanoate + Thiamin diphosphate <=> 3-Methyl-1-hydroxybutyl-ThPP + CO2 (R07601, EC 1.2.4.4). Catalysed by 2-oxoisovalerate dehydrogenase E1 component: CFI11_06205, CFI11_11785.
  Links 3-Methyl-1-hydroxybutyl-ThPP + Enzyme N6-(lipoyl)lysine and Thiamin diphosphate + [Dihydrolipoyllysine-residue (2-methylpropanoyl)transferase] S-(3-methylbutanoyl)dihydrolipoyllysine. 3-Methyl-1-hydroxybutyl-ThPP + Enzyme N6-(lipoyl)lysine <=> [Dihydrolipoyllysine-residue (2-methylpropanoyl)transferase] S-(3-methylbutanoyl)dihydrolipoyllysine + Thiamin diphosphate (R07602, EC 1.2.4.4). Catalysed by 2-oxoisovalerate dehydrogenase E1 component: CFI11_06205, CFI11_11785.
  Links Thiamin diphosphate + (S)-3-Methyl-2-oxopentanoic acid and 2-Methyl-1-hydroxybutyl-ThPP. (S)-3-Methyl-2-oxopentanoic acid + Thiamin diphosphate <=> 2-Methyl-1-hydroxybutyl-ThPP + CO2 (R07603, EC 1.2.4.4). Catalysed by 2-oxoisovalerate dehydrogenase E1 component: CFI11_06205, CFI11_11785.
  Links 2-Methyl-1-hydroxybutyl-ThPP + Enzyme N6-(lipoyl)lysine and Thiamin diphosphate + [Dihydrolipoyllysine-residue (2-methylpropanoyl)transferase] S-(2-methylbutanoyl)dihydrolipoyllysine. 2-Methyl-1-hydroxybutyl-ThPP + Enzyme N6-(lipoyl)lysine <=> [Dihydrolipoyllysine-residue (2-methylpropanoyl)transferase] S-(2-methylbutanoyl)dihydrolipoyllysine + Thiamin diphosphate (R07604, EC 1.2.4.4). Catalysed by 2-oxoisovalerate dehydrogenase E1 component: CFI11_06205, CFI11_11785.
  [Dihydrolipoyllysine-residue succinyltransferase] S-glutaryldihydrolipoyllysine => Enzyme N6-(dihydrolipoyl)lysine + Glutaryl-CoA. Glutaryl-CoA + Enzyme N6-(dihydrolipoyl)lysine <=> CoA + [Dihydrolipoyllysine-residue succinyltransferase] S-glutaryldihydrolipoyllysine (R02571, EC 2.3.1.61). Catalysed by 2-oxoglutarate dehydrogenase E2 component (dihydrolipoamide succinyltransferase): CFI11_04300.
  [Dihydrolipoyllysine-residue succinyltransferase] S-succinyldihydrolipoyllysine => Succinyl-CoA + Enzyme N6-(dihydrolipoyl)lysine. Succinyl-CoA + Enzyme N6-(dihydrolipoyl)lysine <=> CoA + [Dihydrolipoyllysine-residue succinyltransferase] S-succinyldihydrolipoyllysine (R02570, EC 2.3.1.61). Catalysed by 2-oxoglutarate dehydrogenase E2 component (dihydrolipoamide succinyltransferase): CFI11_04300.

This pathway is Lipoic acid metabolism - Thalassococcus sp. S3.
KEGG pathway thaa00785
Class: Metabolism > Metabolism of cofactors and vitamins

## Modules complete in this genome
  Glycine cleavage system (M00621)
  Pyruvate oxidation, pyruvate => acetyl-CoA (M00307)
  Lipoic acid biosynthesis, plants and bacteria, octanoyl-ACP => dihydrolipoyl-E2/H (M00881)
